# Redox homeostasis > enzymatic reactive oxygen scavenging > superoxide dismutase activities > iron superoxide dismutase (FSD)

Organism: Petunia axillaris
Source: MapMan bin assignment (PLAZA 5.0)

Genes assigned to this bin (4):
Peaxi162Scf01227g00032, Peaxi162Scf00304g00917, Peaxi162Scf00073g01924, Peaxi162Scf00304g00829

Identifier: 10.2.1.1
Parent bin: Redox homeostasis > enzymatic reactive oxygen scavenging > superoxide dismutase activities
